Organism: Bradyrhizobium rifense. Proteins placed by automatic annotation (unreviewed entries).

Member: gamma-glutamyltransferase (EC 2.3.2.2); glutathione gamma-glutamate hydrolase (EC 3.4.19.13). Genes: ggt (FXB40_22210, A0A5D3KBS8)
  an N-terminal (5-L-glutamyl)-[peptide] + an alpha-amino acid = 5-L-glutamyl amino acid + an N-terminal L-alpha-aminoacyl-[peptide] [RHEA:23904]
  glutathione + H2O = L-cysteinylglycine + L-glutamate [RHEA:28807]
  an S-substituted glutathione + H2O = an S-substituted L-cysteinylglycine + L-glutamate [RHEA:59468]
Member: glutathione gamma-glutamate hydrolase (EC 3.4.19.13); gamma-glutamyltransferase (EC 2.3.2.2). Genes: ggt (FXB40_37530, A0A5D3K743), ggt (FXB40_17640, A0A5D3KQY8)
  glutathione + H2O = L-cysteinylglycine + L-glutamate [RHEA:28807]
  an S-substituted glutathione + H2O = an S-substituted L-cysteinylglycine + L-glutamate [RHEA:59468]
  an N-terminal (5-L-glutamyl)-[peptide] + an alpha-amino acid = 5-L-glutamyl amino acid + an N-terminal L-alpha-aminoacyl-[peptide] [RHEA:23904]
Member: glutathione gamma-glutamate hydrolase (EC 3.4.19.13); gamma-glutamyltransferase (EC 2.3.2.2). Genes: ggt (FXB40_07675, A0A5D3KMY5)
  an S-substituted glutathione + H2O = an S-substituted L-cysteinylglycine + L-glutamate [RHEA:59468]
  an N-terminal (5-L-glutamyl)-[peptide] + an alpha-amino acid = 5-L-glutamyl amino acid + an N-terminal L-alpha-aminoacyl-[peptide] [RHEA:23904]
  glutathione + H2O = L-cysteinylglycine + L-glutamate [RHEA:28807]
Member: glutathione gamma-glutamate hydrolase (EC 3.4.19.13); gamma-glutamyltransferase (EC 2.3.2.2). Genes: ggt (FXB40_09855, A0A5D3KQF9)
  an S-substituted glutathione + H2O = an S-substituted L-cysteinylglycine + L-glutamate [RHEA:59468]
  glutathione + H2O = L-cysteinylglycine + L-glutamate [RHEA:28807]
  an N-terminal (5-L-glutamyl)-[peptide] + an alpha-amino acid = 5-L-glutamyl amino acid + an N-terminal L-alpha-aminoacyl-[peptide] [RHEA:23904]

Pathway: glutathione metabolism (sulfur metabolism) in Bradyrhizobium rifense.
